Organism: Haloarcula limicola. Proteins placed by automatic annotation (unreviewed entries).

Sub-pathway: L-ornithine and urea from L-arginine
Step 1 of 1: arginase (EC 3.5.3.1). Genes: rocF (KTS45_02950, A0A8J7Y7K3)
  L-arginine + H2O = urea + L-ornithine [RHEA:20569]

Pathway: urea cycle (nitrogen metabolism) in Haloarcula limicola.
